Organism: Zymobacter palmae. Proteins placed by automatic annotation (unreviewed entries).

Member: enoyl-[acyl-carrier-protein] reductase (NADH) (EC 1.3.1.9); trans-2-enoyl-CoA reductase (NAD(+)) (EC 1.3.1.44). Genes: fabV (ZBT109_2061, A0A348HGQ5)
  a 2,3-saturated acyl-[ACP] + NAD(+) = a (2E)-enoyl-[ACP] + NADH + H(+) [RHEA:10240]
  a 2,3-saturated acyl-CoA + NAD(+) = a (2E)-enoyl-CoA + NADH + H(+) [RHEA:18177]
Member: 3-hydroxyacyl-[acyl-carrier-protein] dehydratase (EC 4.2.1.59); 3-oxoacyl-[acyl-carrier-protein] reductase (EC 1.1.1.100); beta-ketoacyl-[acyl-carrier-protein] synthase I (EC 2.3.1.41); enoyl-[acyl-carrier-protein] reductase (NADPH, Re-specific) (EC 1.3.1.39); enoyl-[acyl-carrier-protein] reductase (EC 1.3.1.104); oleoyl-[acyl-carrier-protein] hydrolase (EC 3.1.2.14); [acyl-carrier-protein] S-acetyltransferase (EC 2.3.1.38). Genes: ZBT109_0363 (A0A348HC00)
  a (3R)-hydroxyacyl-[ACP] = a (2E)-enoyl-[ACP] + H2O [RHEA:13097]
  (3R)-hydroxydecanoyl-[ACP] = (2E)-decenoyl-[ACP] + H2O [RHEA:41860]
  a (3R)-hydroxyacyl-[ACP] + NADP(+) = a 3-oxoacyl-[ACP] + NADPH + H(+) [RHEA:17397]
  a fatty acyl-[ACP] + malonyl-[ACP] + H(+) = a 3-oxoacyl-[ACP] + holo-[ACP] + CO2 [RHEA:22836]
  tetradecanoyl-[ACP] + malonyl-[ACP] + H(+) = 3-oxohexadecanoyl-[ACP] + holo-[ACP] + CO2 [RHEA:41900]
  decanoyl-[ACP] + malonyl-[ACP] + H(+) = 3-oxododecanoyl-[ACP] + holo-[ACP] + CO2 [RHEA:41868]
  hexanoyl-[ACP] + malonyl-[ACP] + H(+) = 3-oxooctanoyl-[ACP] + holo-[ACP] + CO2 [RHEA:41836]
  dodecanoyl-[ACP] + malonyl-[ACP] + H(+) = 3-oxotetradecanoyl-[ACP] + holo-[ACP] + CO2 [RHEA:41884]
  octanoyl-[ACP] + malonyl-[ACP] + H(+) = 3-oxodecanoyl-[ACP] + holo-[ACP] + CO2 [RHEA:41852]
  butanoyl-[ACP] + malonyl-[ACP] + H(+) = 3-oxohexanoyl-[ACP] + holo-[ACP] + CO2 [RHEA:41820]
  a 2,3-saturated acyl-[ACP] + NADP(+) = a (2E)-enoyl-[ACP] + NADPH + H(+) [RHEA:22564]
  (3R)-hydroxyhexadecanoyl-[ACP] = (2E)-hexadecenoyl-[ACP] + H2O [RHEA:41908]
  (3R)-hydroxyhexanoyl-[ACP] = (2E)-hexenoyl-[ACP] + H2O [RHEA:41828]
  3-oxodecanoyl-[ACP] + NADPH + H(+) = (3R)-hydroxydecanoyl-[ACP] + NADP(+) [RHEA:41856]
  3-oxohexanoyl-[ACP] + NADPH + H(+) = (3R)-hydroxyhexanoyl-[ACP] + NADP(+) [RHEA:41824]
  hexadecanoyl-[ACP] + malonyl-[ACP] + H(+) = 3-oxooctadecanoyl-[ACP] + holo-[ACP] + CO2 [RHEA:41916]
  (3R)-hydroxybutanoyl-[ACP] = (2E)-butenoyl-[ACP] + H2O [RHEA:41808]
  (3R)-hydroxydodecanoyl-[ACP] = (2E)-dodecenoyl-[ACP] + H2O [RHEA:41876]
  (3R)-hydroxytetradecanoyl-[ACP] = (2E)-tetradecenoyl-[ACP] + H2O [RHEA:41892]
  (3R)-hydroxyoctanoyl-[ACP] = (2E)-octenoyl-[ACP] + H2O [RHEA:41844]
  3-oxohexadecanoyl-[ACP] + NADPH + H(+) = (3R)-hydroxyhexadecanoyl-[ACP] + NADP(+) [RHEA:41904]
  (2E)-butenoyl-[ACP] + NADPH + H(+) = butanoyl-[ACP] + NADP(+) [RHEA:41812]
  3-oxobutanoyl-[ACP] + NADPH + H(+) = (3R)-hydroxybutanoyl-[ACP] + NADP(+) [RHEA:41804]
  3-oxooctanoyl-[ACP] + NADPH + H(+) = (3R)-hydroxyoctanoyl-[ACP] + NADP(+) [RHEA:41840]
  3-oxooctadecanoyl-[ACP] + NADPH + H(+) = (3R)-hydroxyoctadecanoyl-[ACP] + NADP(+) [RHEA:41920]
  hexadecanoyl-[ACP] + H2O = hexadecanoate + holo-[ACP] + H(+) [RHEA:41932]
  holo-[ACP] + acetyl-CoA = acetyl-[ACP] + CoA [RHEA:41788]
  (2E)-hexenoyl-[ACP] + NADPH + H(+) = hexanoyl-[ACP] + NADP(+) [RHEA:41832]
  (2E)-hexadecenoyl-[ACP] + NADPH + H(+) = hexadecanoyl-[ACP] + NADP(+) [RHEA:41912]
  tetradecanoyl-[ACP] + H2O = tetradecanoate + holo-[ACP] + H(+) [RHEA:30123]
  3-oxododecanoyl-[ACP] + NADPH + H(+) = (3R)-hydroxydodecanoyl-[ACP] + NADP(+) [RHEA:41872]
  acetyl-[ACP] + malonyl-[ACP] + H(+) = 3-oxobutanoyl-[ACP] + holo-[ACP] + CO2 [RHEA:41800]
  3-oxotetradecanoyl-[ACP] + NADPH + H(+) = (3R)-hydroxytetradecanoyl-[ACP] + NADP(+) [RHEA:41888]
  (2E)-decenoyl-[ACP] + NADPH + H(+) = decanoyl-[ACP] + NADP(+) [RHEA:41864]
  (2E)-dodecenoyl-[ACP] + NADPH + H(+) = dodecanoyl-[ACP] + NADP(+) [RHEA:41880]
  (2E)-octenoyl-[ACP] + NADPH + H(+) = octanoyl-[ACP] + NADP(+) [RHEA:41848]
  (3R)-hydroxyoctadecanoyl-[ACP] = (2E)-octadecenoyl-[ACP] + H2O [RHEA:41924]
  (2E)-tetradecenoyl-[ACP] + NADPH + H(+) = tetradecanoyl-[ACP] + NADP(+) [RHEA:41896]
  (2E)-octadecenoyl-[ACP] + NADPH + H(+) = octadecanoyl-[ACP] + NADP(+) [RHEA:41928]
Member: 3-hydroxyacyl-[acyl-carrier-protein] dehydratase (EC 4.2.1.59); trans-2-decenoyl-[acyl-carrier-protein] isomerase (EC 5.3.3.14). Genes: fabA (ZBT109_0347, A0A348HBY5)
  a (3R)-hydroxyacyl-[ACP] = a (2E)-enoyl-[ACP] + H2O [RHEA:13097]
  (3R)-hydroxydecanoyl-[ACP] = (2E)-decenoyl-[ACP] + H2O [RHEA:41860]
  (2E)-decenoyl-[ACP] = (3Z)-decenoyl-[ACP] [RHEA:23568]
Member: 3-oxoacyl-[acyl-carrier-protein] reductase (EC 1.1.1.100). Genes: ZBT109_1981 (A0A348HGH5)
  a (3R)-hydroxyacyl-[ACP] + NADP(+) = a 3-oxoacyl-[ACP] + NADPH + H(+) [RHEA:17397]
Member: beta-ketoacyl-[acyl-carrier-protein] synthase I (EC 2.3.1.41). Genes: ZBT109_0346 (A0A348HBY4)
  a fatty acyl-[ACP] + malonyl-[ACP] + H(+) = a 3-oxoacyl-[ACP] + holo-[ACP] + CO2 [RHEA:22836]
  (3Z)-decenoyl-[ACP] + malonyl-[ACP] + H(+) = 3-oxo-(5Z)-dodecenoyl-[ACP] + holo-[ACP] + CO2 [RHEA:54940]
Member: beta-ketoacyl-[acyl-carrier-protein] synthase I (EC 2.3.1.41); beta-ketoacyl-[acyl-carrier-protein] synthase II (EC 2.3.1.179). Genes: ZBT109_0391 (A0A348HC28), ZBT109_1978 (A0A348HGH2)
  a fatty acyl-[ACP] + malonyl-[ACP] + H(+) = a 3-oxoacyl-[ACP] + holo-[ACP] + CO2 [RHEA:22836]
  (9Z)-hexadecenoyl-[ACP] + malonyl-[ACP] + H(+) = 3-oxo-(11Z)-octadecenoyl-[ACP] + holo-[ACP] + CO2 [RHEA:55040]
Other members. Genes: ZBT109_0364 (A0A348HC01), ZBT109_1431 (A0A348HEY9), acpP (ZBT109_1980, A0A348HGH4)

Pathway: fatty acid biosynthesis (lipid metabolism) in Zymobacter palmae.
